COL4A2: predicted functional interactions
Reactome functional interaction network. Organism: Homo sapiens.

COL4A2 has a predicted functional interaction (classifier score) with MMP2 (0.94).